Peptidoglycan biosynthesis in Streptomyces globosus

Class: Cell wall biogenesis. Proteins placed by automatic annotation (unreviewed entries).

Member: D-alanine--D-alanine ligase (EC 6.3.2.4). Genes: ddl (C0216_06580, A0A344TWY9)
  2 D-alanine + ATP = D-alanyl-D-alanine + ADP + phosphate + H(+) [RHEA:11224]
Member: UDP-N-acetylmuramate dehydrogenase (EC 1.3.1.98). Genes: murB (C0216_02760, A0A344TV28)
  UDP-N-acetyl-alpha-D-muramate + NADP(+) = UDP-N-acetyl-3-O-(1-carboxyvinyl)-alpha-D-glucosamine + NADPH + H(+) [RHEA:12248]
Member: UDP-N-acetylmuramoyl-L-alanine--D-glutamate ligase (EC 6.3.2.9). Genes: murD (C0216_23465, A0A344U549)
  UDP-N-acetyl-alpha-D-muramoyl-L-alanine + D-glutamate + ATP = UDP-N-acetyl-alpha-D-muramoyl-L-alanyl-D-glutamate + ADP + phosphate + H(+) [RHEA:16429]
Member: UDP-N-acetylglucosamine 1-carboxyvinyltransferase (EC 2.5.1.7). Genes: murA (C0216_26765, A0A344U6P0)
  phosphoenolpyruvate + UDP-N-acetyl-alpha-D-glucosamine = UDP-N-acetyl-3-O-(1-carboxyvinyl)-alpha-D-glucosamine + phosphate [RHEA:18681]
Member: UDP-N-acetylmuramate--L-alanine ligase (EC 6.3.2.8). Genes: murC (C0216_09125, A0A344TY82)
  UDP-N-acetyl-alpha-D-muramate + L-alanine + ATP = UDP-N-acetyl-alpha-D-muramoyl-L-alanine + ADP + phosphate + H(+) [RHEA:23372]
Member: UDP-N-acetylmuramoyl-L-alanyl-D-glutamate--2,6-diaminopimelate ligase (EC 6.3.2.13). Genes: murE (C0216_23480, A0A344U552)
  UDP-N-acetyl-alpha-D-muramoyl-L-alanyl-D-glutamate + meso-2,6-diaminopimelate + ATP = UDP-N-acetyl-alpha-D-muramoyl-L-alanyl-gamma-D-glutamyl-meso-2,6-diaminopimelate + ADP + phosphate + H(+) [RHEA:23676]
Member: UDP-N-acetylmuramoyl-tripeptide--D-alanyl-D-alanine ligase (EC 6.3.2.10). Genes: murF (C0216_23475, A0A344U551)
  D-alanyl-D-alanine + UDP-N-acetyl-alpha-D-muramoyl-L-alanyl-gamma-D-glutamyl-meso-2,6-diaminopimelate + ATP = UDP-N-acetyl-alpha-D-muramoyl-L-alanyl-gamma-D-glutamyl-meso-2,6-diaminopimeloyl-D-alanyl-D-alanine + ADP + phosphate + H(+) [RHEA:28374]
Member: phospho-N-acetylmuramoyl-pentapeptide-transferase (EC 2.7.8.13). Genes: mraY (C0216_23470, A0A344U550)
  UDP-N-acetyl-alpha-D-muramoyl-L-alanyl-gamma-D-glutamyl-meso-2,6-diaminopimeloyl-D-alanyl-D-alanine + di-trans,octa-cis-undecaprenyl phosphate = di-trans,octa-cis-undecaprenyl diphospho-N-acetyl-alpha-D-muramoyl-L-alanyl-D-glutamyl-meso-2,6-diaminopimeloyl-D-alanyl-D-alanine + UMP [RHEA:28386]
Member: undecaprenyldiphospho-muramoylpentapeptide beta-N-acetylglucosaminyltransferase (EC 2.4.1.227). Genes: murG (C0216_23455, A0A344U547)
  di-trans,octa-cis-undecaprenyl diphospho-N-acetyl-alpha-D-muramoyl-L-alanyl-D-glutamyl-meso-2,6-diaminopimeloyl-D-alanyl-D-alanine + UDP-N-acetyl-alpha-D-glucosamine = di-trans,octa-cis-undecaprenyl diphospho-[N-acetyl-alpha-D-glucosaminyl-(1->4)]-N-acetyl-alpha-D-muramoyl-L-alanyl-D-glutamyl-meso-2,6-diaminopimeloyl-D-alanyl-D-alanine + UDP + H(+) [RHEA:31227]
Member: lipid II isoglutaminyl synthase (glutamine-hydrolyzing) (EC 6.3.5.13); glutaminase (EC 3.5.1.2). Genes: gatD (C0216_19615, A0A344U390)
  beta-D-GlcNAc-(1->4)-Mur2Ac(oyl-L-Ala-gamma-D-Glu-L-Lys-D-Ala-D-Ala)-di-trans,octa-cis-undecaprenyl diphosphate + L-glutamine + ATP + H2O = beta-D-GlcNAc-(1->4)-Mur2Ac(oyl-L-Ala-D-isoglutaminyl-L-Lys-D-Ala-D-Ala)-di-trans,octa-cis-undecaprenyl diphosphate + L-glutamate + ADP + phosphate + H(+) [RHEA:57928]
  L-glutamine + H2O = L-glutamate + NH4(+) [RHEA:15889]
Member: lipid II isoglutaminyl synthase (glutamine-hydrolyzing) (EC 6.3.5.13). Genes: murT (C0216_19610, A0A344U389)
  beta-D-GlcNAc-(1->4)-Mur2Ac(oyl-L-Ala-gamma-D-Glu-L-Lys-D-Ala-D-Ala)-di-trans,octa-cis-undecaprenyl diphosphate + L-glutamine + ATP + H2O = beta-D-GlcNAc-(1->4)-Mur2Ac(oyl-L-Ala-D-isoglutaminyl-L-Lys-D-Ala-D-Ala)-di-trans,octa-cis-undecaprenyl diphosphate + L-glutamate + ADP + phosphate + H(+) [RHEA:57928]
  beta-D-GlcNAc-(1->4)-Mur2Ac(oyl-L-Ala-gamma-D-Glu-L-Lys-D-Ala-D-Ala)-di-trans,octa-cis-undecaprenyl diphosphate + ATP = beta-D-GlcNAc-(1->4)-Mur2Ac(oyl-L-Ala-gamma-D-O-P-Glu-L-Lys-D-Ala-D-Ala)-di-trans,octa-cis-undecaprenyl diphosphate + ADP [RHEA:59488]
  beta-D-GlcNAc-(1->4)-Mur2Ac(oyl-L-Ala-gamma-D-O-P-Glu-L-Lys-D-Ala-D-Ala)-di-trans,octa-cis-undecaprenyl diphosphate + NH4(+) = beta-D-GlcNAc-(1->4)-Mur2Ac(oyl-L-Ala-D-isoglutaminyl-L-Lys-D-Ala-D-Ala)-di-trans,octa-cis-undecaprenyl diphosphate + phosphate + H(+) [RHEA:57932]
Other members. Genes: C0216_03575 (A0A344TVH3), C0216_03875 (A0A344TVM3), C0216_06070 (A0A344TWQ4), C0216_17765 (A0A344U2D0), C0216_23790 (A0A344U5A9), C0216_06060 (A0A344U8U6), C0216_09775 (A0A344U924)
